Toluene degradation - Allobranchiibius sp. GilTou73
KEGG pathway alx00623
Organism: Allobranchiibius sp. GilTou73 (Prokaryotes > Bacteria > Actinomycetota > Allobranchiibius)
Projected from a reference pathway through KEGG orthologs, so not all of it need apply to this organism.
Class: Metabolism > Xenobiotics biodegradation and metabolism

## Reactions
- Benzaldehyde => Benzoate. Benzaldehyde + NAD+ + H2O <=> Benzoate + NADH + H+ (R01419, EC 1.2.1.28). Catalysed by benzaldehyde dehydrogenase (NAD): LVQ62_11575.
- 3-Hydroxybenzaldehyde => 3-Hydroxybenzoate. 3-Hydroxybenzaldehyde + NAD+ + H2O <=> 3-Hydroxybenzoate + NADH + H+ (R07667, EC 1.2.1.28). Catalysed by benzaldehyde dehydrogenase (NAD): LVQ62_11575.
- 4-Hydroxybenzaldehyde => 4-Hydroxybenzoate. 4-Hydroxybenzaldehyde + NAD+ + H2O <=> 4-Hydroxybenzoate + NADH + H+ (R01293, EC 1.2.1.28). Catalysed by benzaldehyde dehydrogenase (NAD): LVQ62_11575.
